1-deoxy-D-xylulose 5-phosphate biosynthesis in Brevundimonas intermedia

Class: Metabolic intermediate biosynthesis. Proteins placed by automatic annotation (unreviewed entries).

Sub-pathway: 1-deoxy-D-xylulose 5-phosphate from D-glyceraldehyde 3-phosphate and pyruvate
Step 1 of 1: 1-deoxy-D-xylulose-5-phosphate synthase (EC 2.2.1.7). Genes: dxs (EGY25_11170, A0A4Y9RUB7)
  D-glyceraldehyde 3-phosphate + pyruvate + H(+) = 1-deoxy-D-xylulose 5-phosphate + CO2 [RHEA:12605]
